Organism: Oryza sativa Japonica Group
Source: MapMan bin assignment (MapMan store resource 541)

Genes assigned to this bin (2):
- LOC4331338 (very-long-chain aldehyde decarbonylase GL1-10-like)
- LOC4349278 (very-long-chain aldehyde decarbonylase GL1-10-like)

MapMan bin: Lipid metabolism > phytosterol metabolism > phytosterol C4-demethylation complex > methylsterol monooxygenase component SMO1
Identifier: 5.5.2.1
Parent bin: Lipid metabolism > phytosterol metabolism > phytosterol C4-demethylation complex
